A KEGG organism pathway
Organism: Rhinolophus ferrumequinum (greater horseshoe bat) (Eukaryotes > Animals > Mammals > Chiroptera)
The steps and any description are KEGG's general ones. This genome's genes are matched to them by orthology.

[Reaction sequence 1 (genes listed for only part of it)]
1. D-Glucose 1-phosphate => UDP-glucose. UTP + D-Glucose 1-phosphate <=> Diphosphate + UDP-glucose (R00289, EC 2.7.7.9). Catalysed by UTP--glucose-1-phosphate uridylyltransferase: UGP2 (117033257).
2. UDP-glucose => Amylose. UDP-glucose + Amylose <=> UDP + Amylose (R00292, EC 2.4.1.11). Catalysed by glycogen synthase: GYS2 (117028906), GYS1 (117034562); glycogenin: GYG1 (117014325), GYG2 (117029002).
3. From the substrate of step 1: D-Glucose 1-phosphate => ADP-glucose. Reaction R00948. No gene is listed for this step.
4. ADP-glucose => Amylose. Reaction R02421. No gene is listed for this step.
5. Amylose <=> Starch (R02110, EC 2.4.1.18). Catalysed by 1,4-alpha-glucan branching enzyme: GBE1 (117038227).

[Reaction sequence 2]
1. Starch => D-Glucose 1-phosphate. Starch + Orthophosphate <=> Amylose + D-Glucose 1-phosphate (R02111, EC 2.4.1.1). Catalysed by glycogen phosphorylase: PYGB (117015814), PYGL (117023060), PYGM (117029917); glycogen debranching enzyme: AGL (117014584).
2. D-Glucose 1-phosphate <=> D-Glucose 6-phosphate (R08639, EC 5.4.2.2). Catalysed by phosphoglucomutase: PGM1 (117027423).

[Further reactions]
D-Glucose => D-Glucose 6-phosphate. ATP + D-Glucose <=> ADP + D-Glucose 6-phosphate (R00299, EC 2.7.1.1, 2.7.1.2). Catalysed by hexokinase: HK3 (117016808), HK2 (117033209), HKDC1 (117035717), HK1 (117036227); glucokinase: GCK (117012405).
D-Glucose 6-phosphate => D-Glucose. D-Glucose 6-phosphate + H2O <=> D-Glucose + Orthophosphate (R00303, EC 3.1.3.9). Catalysed by glucose-6-phosphatase: G6PC3 (117012927), G6PC1 (117013788), G6PC2 (117026232).
alpha,alpha-Trehalose => D-Glucose. alpha,alpha-Trehalose + H2O <=> 2 D-Glucose (R00010, EC 3.2.1.28). Catalysed by alpha,alpha-trehalase: TREH (117031281).
D-Glucose 6-phosphate <=> D-Fructose 6-phosphate (R00771, EC 5.3.1.9). Catalysed by glucose-6-phosphate isomerase: GPI (117034403).
D-Glucose 1-phosphate => alpha-D-Glucose 1,6-bisphosphate. 3-Phospho-D-glyceroyl phosphate + D-Glucose 1-phosphate <=> 3-Phospho-D-glycerate + alpha-D-Glucose 1,6-bisphosphate (R01660, EC 2.7.1.106). Catalysed by glucose-1,6-bisphosphate synthase: PGM2L1 (117030402).
Cellobiose => D-Glucose. Cellobiose + H2O <=> 2 D-Glucose (R00306, EC 3.2.1.21). Catalysed by beta-glucosidase: 117021904.
Cellodextrin => Cellobiose + D-Glucose. Cellodextrin + (n-2) H2O <=> (n-2) D-Glucose + Cellobiose (R02887, EC 3.2.1.21). Catalysed by beta-glucosidase: 117021904.
Starch => D-Glucose. Starch + H2O <=> D-Glucose + Starch (R01790, EC 3.2.1.3). Catalysed by maltase-glucoamylase: MGAM2 (117017993), MGAM (117018014).
Starch <=> Dextrin + Maltose (R02112, EC 3.2.1.1). Catalysed by alpha-amylase: 117014619.
Maltose => D-Glucose. Maltose + H2O <=> 2 D-Glucose (R00028, EC 3.2.1.20). Catalysed by alpha-glucosidase: 117029364; maltase-glucoamylase: MGAM2, MGAM; lysosomal alpha-glucosidase: GAA (117013694); neutral alpha-glucosidase C: GANC (117024233).
Dextrin => D-Glucose. Dextrin + H2O <=> D-Glucose + Dextrin (R01791, EC 3.2.1.10, 3.2.1.3). Catalysed by sucrase-isomaltase: SI (117031133); maltase-glucoamylase: MGAM2, MGAM.
Maltodextrin => Maltose. Maltodextrin + H2O <=> Maltose (R11262, EC 3.2.1.1). Catalysed by alpha-amylase: 117014619.
UDP-glucose => D-Glucose 1-phosphate. UDP-glucose + H2O <=> UMP + D-Glucose 1-phosphate (R00287, EC 3.6.1.9). Catalysed by ectonucleotide pyrophosphatase/phosphodiesterase family member 1/3: ENPP1 (117018100), ENPP3 (117020880).
Sucrose => D-Glucose + D-Fructose. Sucrose + H2O <=> D-Fructose + D-Glucose (R00801, EC 3.2.1.10, 3.2.1.20, 3.2.1.48). Catalysed by alpha-glucosidase: 117029364; sucrase-isomaltase: SI; maltase-glucoamylase: MGAM2, MGAM; lysosomal alpha-glucosidase: GAA; neutral alpha-glucosidase C: GANC.
D-Fructose => D-Fructose 6-phosphate. ATP + D-Fructose <=> ADP + D-Fructose 6-phosphate (R00760, EC 2.7.1.1). Catalysed by hexokinase: HK3, HK2, HKDC1, HK1.
Isomaltose => D-Glucose. Isomaltose + H2O <=> alpha-D-Glucose + D-Glucose (R01718, EC 3.2.1.10). Catalysed by sucrase-isomaltase: SI.
beta-D-Glucoside => D-Glucose. beta-D-Glucoside + H2O <=> D-Glucose + ROH (R03527, EC 3.2.1.21). Catalysed by beta-glucosidase: 117021904.

[Other genes on the map]
PGM2 (117022110): phosphoglucomutase-2 [K15779; EC 5.4.2.2, 5.4.2.7]

The pathway described above: Starch and sucrose metabolism - Rhinolophus ferrumequinum (greater horseshoe bat)
KEGG pathway rfq00500
Class: Metabolism > Carbohydrate metabolism

[Modules complete in this genome]
Glycogen degradation, glycogen => glucose-6P (M00855)
Glycogen biosynthesis, glucose-1P => glycogen/starch (M00854)
